A KEGG organism pathway
Organism: Rathayibacter oskolensis (Prokaryotes > Bacteria > Actinomycetota > Rathayibacter)
Projected from a reference pathway through KEGG orthologs, so not all of it need apply to this organism.

## Reactions
* 4-Methyl-2-oxopentanoate + Thiamin diphosphate => 3-Methyl-1-hydroxybutyl-ThPP. 4-Methyl-2-oxopentanoate + Thiamin diphosphate <=> 3-Methyl-1-hydroxybutyl-ThPP + CO2 (R07601, EC 1.2.4.4). Catalysed by 2-oxoisovalerate dehydrogenase E1 component subunit beta: Q0F99_05705.
* 3-Methyl-1-hydroxybutyl-ThPP + Enzyme N6-(lipoyl)lysine <=> [Dihydrolipoyllysine-residue (2-methylpropanoyl)transferase] S-(3-methylbutanoyl)dihydrolipoyllysine + Thiamin diphosphate (R07602, EC 1.2.4.4). Catalysed by 2-oxoisovalerate dehydrogenase E1 component subunit beta: Q0F99_05705.
* 3-Methyl-2-oxobutanoic acid + Thiamin diphosphate => 2-Methyl-1-hydroxypropyl-ThPP. 3-Methyl-2-oxobutanoic acid + Thiamin diphosphate <=> 2-Methyl-1-hydroxypropyl-ThPP + CO2 (R07599, EC 1.2.4.4). Catalysed by 2-oxoisovalerate dehydrogenase E1 component subunit beta: Q0F99_05705.
* 2-Methyl-1-hydroxypropyl-ThPP + Enzyme N6-(lipoyl)lysine <=> [Dihydrolipoyllysine-residue (2-methylpropanoyl)transferase] S-(2-methylpropanoyl)dihydrolipoyllysine + Thiamin diphosphate (R07600, EC 1.2.4.4). Catalysed by 2-oxoisovalerate dehydrogenase E1 component subunit beta: Q0F99_05705.
* (S)-3-Methyl-2-oxopentanoic acid + Thiamin diphosphate => 2-Methyl-1-hydroxybutyl-ThPP. (S)-3-Methyl-2-oxopentanoic acid + Thiamin diphosphate <=> 2-Methyl-1-hydroxybutyl-ThPP + CO2 (R07603, EC 1.2.4.4). Catalysed by 2-oxoisovalerate dehydrogenase E1 component subunit beta: Q0F99_05705.
* Enzyme N6-(lipoyl)lysine + 2-Methyl-1-hydroxybutyl-ThPP => [Dihydrolipoyllysine-residue (2-methylpropanoyl)transferase] S-(2-methylbutanoyl)dihydrolipoyllysine + Thiamin diphosphate. 2-Methyl-1-hydroxybutyl-ThPP + Enzyme N6-(lipoyl)lysine <=> [Dihydrolipoyllysine-residue (2-methylpropanoyl)transferase] S-(2-methylbutanoyl)dihydrolipoyllysine + Thiamin diphosphate (R07604, EC 1.2.4.4). Catalysed by 2-oxoisovalerate dehydrogenase E1 component subunit beta: Q0F99_05705.
* Acetyl-CoA <=> Acetoacetyl-CoA. 2 Acetyl-CoA <=> CoA + Acetoacetyl-CoA (R00238, EC 2.3.1.9). Catalysed by acetyl-CoA C-acetyltransferase: Q0F99_01625.
* (S)-3-Hydroxyisobutyrate <=> (S)-Methylmalonate semialdehyde. (S)-3-Hydroxyisobutyrate + NAD+ <=> (S)-Methylmalonate semialdehyde + NADH + H+ (R05066, EC 1.1.1.31). Catalysed by 3-hydroxyisobutyrate dehydrogenase: Q0F99_12495.
* 2-Methyl-3-oxopropanoate => Propanoyl-CoA. 2-Methyl-3-oxopropanoate + CoA + NAD+ <=> Propanoyl-CoA + CO2 + NADH + H+ (R00922, EC 1.2.1.27). Catalysed by malonate-semialdehyde dehydrogenase (acetylating) / methylmalonate-semialdehyde dehydrogenase: Q0F99_03435.
* L-3-Aminoisobutanoate <=> (S)-Methylmalonate semialdehyde. L-3-Aminoisobutanoate + 2-Oxoglutarate <=> (S)-Methylmalonate semialdehyde + L-Glutamate (R04188, EC 2.6.1.22). Catalysed by 4-aminobutyrate aminotransferase / (S)-3-amino-2-methylpropionate transaminase / 5-aminovalerate transaminase: Q0F99_20690.

The pathway described above: Valine, leucine and isoleucine degradation - Rathayibacter oskolensis
KEGG pathway roe00280
Class: Metabolism > Amino acid metabolism
